S-adenosyl-L-methionine biosynthesis in Actinoplanes octamycinicus

Class: Amino-acid biosynthesis. Proteins placed by automatic annotation (unreviewed entries).

Sub-pathway: S-adenosyl-L-methionine from L-methionine
Step 1 of 1: methionine adenosyltransferase (EC 2.5.1.6). Genes: metK (BJY16_008919, A0A7W7H7J3)
  L-methionine + ATP + H2O = S-adenosyl-L-methionine + phosphate + diphosphate [RHEA:21080]
